Organism: Streptomyces noursei. Proteins placed by automatic annotation (unreviewed entries).

Sub-pathway: sirohydrochlorin from precorrin-2
Step 1 of 1: precorrin-2 dehydrogenase (EC 1.3.1.76). Genes: AOB60_12215 (A0A2N8PK73)
  precorrin-2 + NAD(+) = sirohydrochlorin + NADH + 2 H(+) [RHEA:15613]

Pathway: siroheme biosynthesis (porphyrin-containing compound metabolism) in Streptomyces noursei.
